L-serine biosynthesis in Micromonospora parathelypteridis

Class: Amino-acid biosynthesis. Proteins placed by automatic annotation (unreviewed entries).

Sub-pathway: L-serine from 3-phospho-D-glycerate
Step 1 of 3: phosphoglycerate dehydrogenase (EC 1.1.1.95); 2-oxoglutarate reductase (EC 1.1.1.399). Genes: HNR20_004034 (A0A840W5Q6)
  (2R)-3-phosphoglycerate + NAD(+) = 3-phosphooxypyruvate + NADH + H(+) [RHEA:12641]
  (R)-2-hydroxyglutarate + NAD(+) = 2-oxoglutarate + NADH + H(+) [RHEA:49612]
Step 2 of 3: phosphoserine transaminase (EC 2.6.1.52). Genes: HNR20_003267 (A0A840VNZ7)
  O-phospho-L-serine + 2-oxoglutarate = 3-phosphooxypyruvate + L-glutamate [RHEA:14329]
  4-(phosphooxy)-L-threonine + 2-oxoglutarate = (R)-3-hydroxy-2-oxo-4-phosphooxybutanoate + L-glutamate [RHEA:16573]
